MapMan bin: Vesicle trafficking > exocytic trafficking > exocytosis regulation
Species: Oryza sativa ssp. indica
Database: MapMan bin assignment (PLAZA 5.0)
Identifier: 22.5.2
Parent bin: Vesicle trafficking > exocytic trafficking
Child terms with annotated genes: Vesicle trafficking > exocytic trafficking > exocytosis regulation > Exocyst-associated SCD complex (2); Vesicle trafficking > exocytic trafficking > exocytosis regulation > regulatory protein (SCAMP) (8); Vesicle trafficking > exocytic trafficking > exocytosis regulation > regulatory protein (NERD1) (1)

Vesicle trafficking > exocytic trafficking > exocytosis regulation > Exocyst-associated SCD complex (2):
OsR498G1120235900.01 OsR498G0101383200.01

Vesicle trafficking > exocytic trafficking > exocytosis regulation > regulatory protein (SCAMP) (8):
- OsR498G0714586200.01
- OsR498G0815248100.01
- OsR498G0306453400.01
- OsR498G0306453600.01
- OsR498G0409206800.01
- OsR498G0102099700.01
- OsR498G0204593300.01
- OsR498G0511123000.01

Vesicle trafficking > exocytic trafficking > exocytosis regulation > regulatory protein (NERD1) (1):
OsR498G0202798900.01
